Organism: Angiostrongylus costaricensis. Proteins placed by automatic annotation (unreviewed entries).

Sub-pathway: AMP from IMP
Step 1 of 2: adenylosuccinate synthase (EC 6.3.4.4). Genes: ACOC_LOCUS4477 (A0A0R3PJ73)
  IMP + L-aspartate + GTP = N(6)-(1,2-dicarboxyethyl)-AMP + GDP + phosphate + 2 H(+) [RHEA:15753]

Pathway: AMP biosynthesis via de novo pathway (purine metabolism) in Angiostrongylus costaricensis.
